Amino acids and related molecules in Nonlabens dokdonensis DSW 6
Subsystem of EMBL GEMs Nonlabens dokdonensis DSW 6, a genome-scale metabolic model of Nonlabens dokdonensis DSW 6. It holds 10 reactions and 6 genes.
The model file names no subsystems; reactions are grouped by the subsystem or pathway that their identifiers have in BiGG, VMH, KEGG or MetaCyc, so a group may be only a fragment of its pathway.

1. Imidazole glycerol 3 phosphate synthase, EC 2.4.2.-, 4.1.3.-, 4.3.2.
   L-Glutamine + 5-[(5-phospho-1-deoxyribulos-1-ylamino)methylideneamino]-1-(5-phosphoribosyl)imidazole-4-carboxamide => 5-Amino-1-(5-Phospho-D-ribosyl)imidazole-4-carboxamide + D-erythro-1-(Imidazol-4-yl)glycerol 3-phosphate + L-Glutamate + 2 H+  (cytosol)
   Genes: WP_015361238.1

2. Imidazolonepropionase, EC 3.5.2, 3.5.2.7
   H2O + 4-Imidazolone-5-propanoate => N-Formimidoyl-L-glutamate  (cytosol)
   Genes: WP_041566812.1

3. Methylmalonate semialdehyde dehydrogenase  acylating
   CoA + NAD+ + S Methylmalonate semialdehyde => CO2 + NADH + Propanoyl-CoA  (cytosol)

4. Phosphoribosyl AMP cyclohydrolase, EC 3.5.4.19
   H+ + H2O + 1-(5-Phosphoribosyl)-AMP => 1-(5-Phosphoribosyl)-5-[(5-phosphoribosylamino)methylideneamino]imidazole-4-carboxamide  (cytosol)
   Genes: WP_015361241.1

5. O succinylhomoserine lyase  methanethiol, EC 4.2.99.9
   O-Succinyl-L-homoserine + Methanethiol => H+ + L-Methionine + Succinate  (cytosol)

6. L methionine R oxide  H2O2
   Hydrogen peroxide + L-Methionine => H2O + L methionine R oxide  (cytosol)
   Genes: WP_015363104.1

7. L methionine R oxide reductase  trdrd
   Reduced thioredoxin + L methionine R oxide => H2O + L-Methionine + Oxidized thioredoxin  (cytosol)
   Genes: WP_015363104.1

8. L methionine S oxide reductase  H2O2
   Hydrogen peroxide + L-Methionine => H2O + L Methionine S oxide  (cytosol)
   Genes: WP_015363678.1

9. L methionine S oxide reductase  trdrd, EC 1.8.4.13, 1.8.4.14
   Reduced thioredoxin + L Methionine S oxide => H2O + L-Methionine + Oxidized thioredoxin  (cytosol)
   Genes: WP_015363678.1

10. Tryptophanase  L cysteine, EC 4.4.1.1, 4.4.1.28, 4.4.1.8
   L-Cysteine + H2O => H+ + Hydrogen sulfide + Ammonium + Pyruvate  (cytosol)
   Genes: WP_015361753.1